# Protein homeostasis > proteolysis > serine-type peptidase activities > S8-class protease (subtilisin) families > protease (SBT6.2)

Organism: Vaccinium macrocarpon
Source: MapMan bin assignment (PLAZA 5.0)

Genes assigned to this bin (1):
- vmacro06666

Identifier: 19.4.2.1.7
Parent bin: Protein homeostasis > proteolysis > serine-type peptidase activities > S8-class protease (subtilisin) families
